Organism: Desulfosoma caldarium. Proteins placed by automatic annotation (unreviewed entries).

Sub-pathway: iminoaspartate from L-aspartate (oxidase route)
Step 1 of 1: L-aspartate oxidase (EC 1.4.3.16). Genes: EDC27_2878 (A0A3N1UP36)
  L-aspartate + O2 = iminosuccinate + H2O2 [RHEA:25876]

Sub-pathway: nicotinate D-ribonucleotide from nicotinate
Step 1 of 1: nicotinate phosphoribosyltransferase (EC 6.3.4.21). Genes: EDC27_0084 (A0A3N1VUT5)
  5-phospho-alpha-D-ribose 1-diphosphate + nicotinate + ATP + H2O = nicotinate beta-D-ribonucleotide + ADP + phosphate + diphosphate [RHEA:36163]

Sub-pathway: quinolinate from iminoaspartate
Step 1 of 1: quinolinate synthase (EC 2.5.1.72). Genes: nadA (EDC27_2461, A0A3N1UVJ0)
  iminosuccinate + dihydroxyacetone phosphate = quinolinate + phosphate + 2 H2O + H(+) [RHEA:25888]

Sub-pathway: nicotinate D-ribonucleotide from quinolinate
Step 1 of 1: nicotinate-nucleotide diphosphorylase (carboxylating) (EC 2.4.2.19). Genes: EDC27_0280 (A0A3N1VJN6)
  nicotinate beta-D-ribonucleotide + CO2 + diphosphate = quinolinate + 5-phospho-alpha-D-ribose 1-diphosphate + 2 H(+) [RHEA:12733]

Sub-pathway: deamido-NAD(+) from nicotinate D-ribonucleotide
Step 1 of 1: nicotinate-nucleotide adenylyltransferase (EC 2.7.7.18). Genes: nadD (EDC27_2231, A0A3N1UQF7)
  nicotinate beta-D-ribonucleotide + ATP + H(+) = deamido-NAD(+) + diphosphate [RHEA:22860]

Sub-pathway: NAD(+) from deamido-NAD(+) (L-Gln route)
Step 1 of 1: NAD(+) synthase (glutamine-hydrolyzing) (EC 6.3.5.1). Genes: nadE (EDC27_1619, A0A3N1UV99)
  deamido-NAD(+) + L-glutamine + ATP + H2O = L-glutamate + AMP + diphosphate + NAD(+) + H(+) [RHEA:24384]

Sub-pathway: NAD(+) from deamido-NAD(+) (ammonia route)
Step 1 of 1: NAD(+) synthase (EC 6.3.1.5). Genes: nadE (EDC27_0306, A0A3N1VPS5)
  deamido-NAD(+) + NH4(+) + ATP = AMP + diphosphate + NAD(+) + H(+) [RHEA:21188]

Pathway: NAD(+) biosynthesis (cofactor biosynthesis) in Desulfosoma caldarium.
